Subunit: HMGCL
Organism: Homo sapiens

Predicted complexes listed under this subunit:
- HMGCL, ATPAF2, SPG21 [hu.MAP3]
- HMGCL, ATPAF2, FMC1, SPG21 [hu.MAP3]